Organism: Burkholderia gladioli BSR3. Proteins placed by automatic annotation (unreviewed entries).

Sub-pathway: thiamine phosphate from 4-amino-2-methyl-5-diphosphomethylpyrimidine and 4-methyl-5-(2-phosphoethyl)-thiazole
Step 1 of 1: thiamine phosphate synthase (EC 2.5.1.3). Genes: thiE (bgla_1g03640, F2LHY1)
  2-[(2R,5Z)-2-carboxy-4-methylthiazol-5(2H)-ylidene]ethyl phosphate + 4-amino-2-methyl-5-(diphosphooxymethyl)pyrimidine + 2 H(+) = thiamine phosphate + CO2 + diphosphate [RHEA:47844]
  2-(2-carboxy-4-methylthiazol-5-yl)ethyl phosphate + 4-amino-2-methyl-5-(diphosphooxymethyl)pyrimidine + 2 H(+) = thiamine phosphate + CO2 + diphosphate [RHEA:47848]
  4-methyl-5-(2-phosphooxyethyl)-thiazole + 4-amino-2-methyl-5-(diphosphooxymethyl)pyrimidine + H(+) = thiamine phosphate + diphosphate [RHEA:22328]

Sub-pathway: thiamine diphosphate from thiamine phosphate
Step 1 of 1: thiamine-phosphate kinase (EC 2.7.4.16). Genes: thiL (bgla_1g05640, F2L938)
  thiamine phosphate + ATP = thiamine diphosphate + ADP [RHEA:15913]

Not placed at a step:
Member: phosphomethylpyrimidine synthase (EC 4.1.99.17). Genes: thiC (bgla_1g11810, F2LC55)
  5-amino-1-(5-phospho-beta-D-ribosyl)imidazole + S-adenosyl-L-methionine = 4-amino-2-methyl-5-(phosphooxymethyl)pyrimidine + CO + 5'-deoxyadenosine + formate + L-methionine + 3 H(+) [RHEA:24840]
Member: thiazole synthase (EC 2.8.1.10). Genes: thiG (bgla_1g03630, F2LHY0)
  [ThiS sulfur-carrier protein]-C-terminal-Gly-aminoethanethioate + 2-iminoacetate + 1-deoxy-D-xylulose 5-phosphate = [ThiS sulfur-carrier protein]-C-terminal Gly-Gly + 2-[(2R,5Z)-2-carboxy-4-methylthiazol-5(2H)-ylidene]ethyl phosphate + 2 H2O + H(+) [RHEA:26297]
Other members. Genes: bgla_1g07760 (F2L7T5), bgla_1g25890 (F2LG35)

Pathway: thiamine diphosphate biosynthesis (cofactor biosynthesis) in Burkholderia gladioli BSR3.
